MapMan bin: Cellular respiration > oxidative phosphorylation > alternative NAD(P)H dehydrogenase activities > type-II NAD(P)H dehydrogenase activities > NAD(P)H dehydrogenase (NDC)
Species: Tripterygium wilfordii
Database: MapMan bin assignment (PLAZA 5.0)
Identifier: 2.4.2.1.3
Parent bin: Cellular respiration > oxidative phosphorylation > alternative NAD(P)H dehydrogenase activities > type-II NAD(P)H dehydrogenase activities

Genes assigned to this bin (1):
- TWI75G0452
